Oxidative phosphorylation in Steinernema carpocapsae

Class: Energy metabolism. Proteins placed by automatic annotation (unreviewed entries).

Member: cytochrome-c oxidase (EC 7.1.1.9). Genes: cox1 (Q2KJS6), COX1 (Q6PNA7)
  4 Fe(II)-[cytochrome c] + O2 + 8 H(+)(in) = 4 Fe(III)-[cytochrome c] + 2 H2O + 4 H(+)(out) [RHEA:11436]
Other members. Genes: L596_025594 (A0A4U5M892), L596_007262 (A0A4U5P8S7), L596_029294 (A0A4V5ZXG4), L596_023716 (A0A4V5ZZI1)
